Pathway: Vancomycin resistance - Roseimicrobium sp. ORNL1
KEGG pathway roo01502
Organism: Roseimicrobium sp. ORNL1 (Prokaryotes > Bacteria > Verrucomicrobiota > Roseimicrobium)
Derived from the reference map by orthology, which does not show that the pathway is active here.
Class: Human Diseases > Drug resistance: antimicrobial

Vancomycin (VCM) is a glycopeptide antibiotic agent that inhibits the synthesis of peptidolgycan in the production of bacterial cell walls. It is active in most Gram-positive bacteria and acts by binding to the D-Ala-D-Ala C-terminus of pentapeptide, thus blocking the addition of subunits to the peptidoglycan backbone. The resistance to VCM was first described among enterococci in the late 1980s in Europe. Subsequently, vancomycin-resistant enteococci (VRE) have been observed in many countries. The genes encoding resistance are carried on plasmids that can tranfer themselves from cell to cell and on tranponsons that can jump from plamids to the chromosome. Up to now, at least six resistance operon types are characterized, namely VanA, VanB, VanC, VanD, VanE and VanG. The VanA and VanB operons are detected on plasmids or in the chromosome, whereas the rest are found in the chromosome. In addition, Streptomyces, which is non-pathogenic, non-glycopeptide-producing actinomycete, also shows high-level resistance to VCM. In Streptomyces, novel genes (vanK and vanJ) are characterized with no counterparts found in the resistance clusters of pathogenic bacteria. The expression of vancomycin resistance pathway is induced by the VanS-VanR two component system, and D-Ala-D-Lac or D-Ala-D-Ser dipsipeptides are formed in place of D-Ala-D-Ala dipeptide. Thus, VCM cannot bind to pentadepsipeptide[D-Lac] or pentadepsipeptide[D-Ser]. The D-Ala-D-Lac variation shows high levels of resistance to VCM, especially in VanA type, wheras the D-Ala-D-Ser variation shows low levels of resistance. The modified pepidoglycan can interact with cross-linking enzymes (PBPs), thus cell wall is successfully formed.

[Genes]
- G5S37_19455: M15 family metallopeptidase [K08641; EC 3.4.13.22]
- G5S37_14800: M15 family metallopeptidase [K08641; EC 3.4.13.22]
- G5S37_21110: D-alanine--D-alanine ligase [K01921; EC 6.3.2.4]
- alr (G5S37_29815): alanine racemase [K01775; EC 5.1.1.1]
- G5S37_07430: UDP-N-acetylmuramoyl-tripeptide--D-alanyl-D-alanine ligase [K01929; EC 6.3.2.10]
- G5S37_07435: phospho-N-acetylmuramoyl-pentapeptide-transferase [K01000; EC 2.7.8.13]
- murG (G5S37_07455): undecaprenyldiphospho-muramoylpentapeptide beta-N-acetylglucosaminyltransferase [K02563; EC 2.4.1.227]
- G5S37_21020: hypothetical protein [K18353]
